Pathway: Fructose and mannose metabolism - Paracoccidioides lutzii Pb01
KEGG pathway pbl00051
Organism: Paracoccidioides lutzii Pb01 (Eukaryotes > Fungi > Ascomycetes > Eurotiomycetes)
Projected from a reference pathway through KEGG orthologs, so not all of it need apply to this organism.
Class: Metabolism > Carbohydrate metabolism

GDP-Man biosynthesis, Man => GDP-Man (module M01015, complete in this genome)
1. D-Mannose => D-Mannose 6-phosphate. ATP + D-Mannose <=> ADP + D-Mannose 6-phosphate (R01326, EC 2.7.1.1). Catalysed by hexokinase: PAAG_06172, PAAG_01377, PAAG_01015.
2. D-Mannose 6-phosphate <=> D-Mannose 1-phosphate (R01818, EC 5.4.2.8). Catalysed by phosphomannomutase: PAAG_00889.
3. D-Mannose 1-phosphate => GDP-mannose. GTP + D-Mannose 1-phosphate <=> Diphosphate + GDP-mannose (R00885, EC 2.7.7.13). Catalysed by mannose-1-phosphate guanylyltransferase: PAAG_08174, PAAG_02718.

Further reactions
- D-Fructose 6-phosphate <=> D-Mannose 6-phosphate. D-Mannose 6-phosphate <=> D-Fructose 6-phosphate (R00772, EC 5.3.1.8). Catalysed by mannose-6-phosphate isomerase: PAAG_00557.
- D-Fructose => D-Fructose 6-phosphate. ATP + D-Fructose <=> ADP + D-Fructose 6-phosphate (R00760, EC 2.7.1.1). Catalysed by hexokinase: PAAG_06172, PAAG_01377, PAAG_01015.
- D-Fructose 6-phosphate => D-Fructose 1,6-bisphosphate. ATP + D-Fructose 6-phosphate <=> ADP + D-Fructose 1,6-bisphosphate (R00756, EC 2.7.1.11). Catalysed by 6-phosphofructokinase 1: PAAG_01583.
- D-Fructose 1,6-bisphosphate => D-Fructose 6-phosphate. D-Fructose 1,6-bisphosphate + H2O <=> D-Fructose 6-phosphate + Orthophosphate (R00762, EC 3.1.3.11). Catalysed by fructose-1,6-bisphosphatase I: PAAG_02682.
- D-Fructose 1,6-bisphosphate <=> D-Glyceraldehyde 3-phosphate. D-Fructose 1,6-bisphosphate <=> Glycerone phosphate + D-Glyceraldehyde 3-phosphate (R01068, EC 4.1.2.13). Catalysed by fructose-bisphosphate aldolase, class II: PAAG_06104, PAAG_01995.
- D-Glyceraldehyde 3-phosphate <=> Glycerone phosphate (R01015, EC 5.3.1.1). Catalysed by triosephosphate isomerase (TIM): PAAG_06460, PAAG_02585.
- D-Fructose 6-phosphate => beta-D-Fructose 2,6-bisphosphate. ATP + D-Fructose 6-phosphate <=> ADP + beta-D-Fructose 2,6-bisphosphate (R13202, EC 2.7.1.105). Catalysed by 6-phosphofructo-2-kinase: PAAG_07986.
- beta-D-Fructose 2,6-bisphosphate => D-Fructose 6-phosphate. beta-D-Fructose 2,6-bisphosphate + H2O <=> D-Fructose 6-phosphate + Orthophosphate (R00763, EC 3.1.3.46). Catalysed by 6-phosphofructo-2-kinase / fructose-2,6-biphosphatase 2: PAAG_00062; 6-phosphofructo-2-kinase / fructose-2,6-biphosphatase 4: PAAG_03643.
- D-Fructose => D-Fructose 1-phosphate. ATP + D-Fructose <=> ADP + D-Fructose 1-phosphate (R00866, EC 2.7.1.3). Catalysed by ketohexokinase: PAAG_01961.
- D-Fructose 1-phosphate <=> Glycerone phosphate + D-Glyceraldehyde (R02568, EC 4.1.2.13). Catalysed by fructose-bisphosphate aldolase, class II: PAAG_06104, PAAG_01995.
- D-Glyceraldehyde => D-Glyceraldehyde 3-phosphate. ATP + D-Glyceraldehyde <=> ADP + D-Glyceraldehyde 3-phosphate (R01059, EC 2.7.1.28). Catalysed by triose/dihydroxyacetone kinase / FAD-AMP lyase (cyclizing): PAAG_02536.
- ADP-mannose => D-Mannose 1-phosphate. ADP-mannose + H2O <=> AMP + D-Mannose 1-phosphate (R02677, EC 3.6.1.21). Catalysed by ADP-sugar diphosphatase: PAAG_00500.
- D-Sorbitol <=> D-Fructose. D-Sorbitol + NAD+ <=> D-Fructose + NADH + H+ (R00875, EC 1.1.1.14). Catalysed by L-iditol 2-dehydrogenase: PAAG_05377.
- D-Allose 6-phosphate <=> D-Allulose 6-phosphate (R09030, EC 5.3.1.6). Catalysed by ribose 5-phosphate isomerase B: PAAG_06459.
- L-Sorbose => D-Sorbitol. D-Sorbitol + NADP+ <=> L-Sorbose + NADPH + H+ (R07346, EC 1.1.1.289). Catalysed by sorbose reductase: PAAG_04181.
- D-Mannitol 1-phosphate <=> D-Fructose 6-phosphate. D-Mannitol 1-phosphate + NAD+ <=> D-Fructose 6-phosphate + NADH + H+ (R00758, EC 1.1.1.17). Catalysed by mannitol-1-phosphate 5-dehydrogenase: PAAG_06473.

Compounds on the reference map, across all species
D-Fructose 6-phosphate; D-Fructose; GDP-mannose; Glycerone phosphate; D-Glyceraldehyde 3-phosphate; D-Mannose; (S)-Lactate; L-Sorbose; alpha-D-Glucose; D-Mannose 6-phosphate; GDP-L-fucose; D-Fructose 1,6-bisphosphate; Mannitol; (S)-Lactaldehyde; Mannan; L-Rhamnose; D-Glyceraldehyde; D-Mannose 1-phosphate; D-Mannitol 1-phosphate; beta-D-Fructose 2,6-bisphosphate; D-Sorbitol; L-Rhamnulose; GDP-D-mannuronate; L-Fucose; D-Fructose 1-phosphate; Sorbitol 6-phosphate; L-Fuculose 1-phosphate; L-Rhamnulose 1-phosphate; GDP-4-dehydro-6-deoxy-D-mannose; Fructan; D-Allose; L-Fuconate; L-Fuculose; (Alginate)n; L-Rhamnonate; L-Rhamnofuranose; 1,4-beta-D-Mannan; Sorbose 1-phosphate; D-Allose 6-phosphate; GDP-6-deoxy-D-talose; L-Fucose 1-phosphate; L-Rhamnono-1,4-lactone; GDP-6-deoxy-D-mannose; beta-D-Fructose 2-phosphate; 2-Dehydro-3-deoxy-L-fuconate; 2-Dehydro-3-deoxy-L-rhamnonate; (beta-D-Mannuronate)n; Oligouronide with 4-deoxy-alpha-L-erythro-hex-4-enopyranuronosyl group; ADP-mannose; 2-(alpha-D-Mannosyl)-3-phosphoglycerate; 2-O-(alpha-D-Mannosyl)-D-glycerate; L-Fucono-1,5-lactone; D-Allulose 6-phosphate; 2,4-Diketo-3-deoxy-L-fuconate; beta-L-Fucopyranose

Modules complete in this genome
- GDP-Man biosynthesis, Man => GDP-Man (M01015)
- GDP-Man biosynthesis, Fru-6P => GDP-Man (M01000)

Related pathways
- Glycolysis / Gluconeogenesis; Galactose metabolism; Ascorbate and aldarate metabolism; N-Glycan biosynthesis; Amino sugar and nucleotide sugar metabolism; Pyruvate metabolism
